Organism: Candidatus Riesia pediculicola USDA. Proteins placed by automatic annotation (unreviewed entries).

Sub-pathway: D-ribose 5-phosphate from D-ribulose 5-phosphate (non-oxidative stage)
Step 1 of 1: ribose-5-phosphate isomerase (EC 5.3.1.6). Genes: rpiA (RIEPE_0117, D4G7S8)
  aldehydo-D-ribose 5-phosphate = D-ribulose 5-phosphate [RHEA:14657]

Sub-pathway: D-glyceraldehyde 3-phosphate and beta-D-fructose 6-phosphate from D-ribose 5-phosphate and D-xylulose 5-phosphate (non-oxidative stage)
Step 2 of 3: transaldolase (EC 2.2.1.2). Genes: RIEPE_0546 (D4G8X0)
  D-sedoheptulose 7-phosphate + D-glyceraldehyde 3-phosphate = D-erythrose 4-phosphate + beta-D-fructose 6-phosphate [RHEA:17053]

Pathway: pentose phosphate pathway (carbohydrate degradation) in Candidatus Riesia pediculicola USDA.
